One subsystem of AGORA2 Eubacterium limosum DSM 20543, a genome-scale metabolic model of Eubacterium limosum DSM 20543, version 2.01: 8 reactions and 8 genes.

1. Erythrose 4-phosphate dehydrogenase, EC 1.2.1.72
   D-Erythrose 4-phosphate + H2O + NAD+ <=> 4-Phospho-D-erythronate + 2 H+ + NADH  (cytosol)
   Genes: gap

2. Pyridoxine biosynthesis glutamine amidotransferase, EC 2.4.2.-
   Glyceraldehyde 3-phosphate + L-glutamine + D-ribulose 5-phosphate(2-) => L-glutamate + 3 H2O + H+ + phosphate + Pyridoxal 5-phosphate  (cytosol)
   Genes: pdxT or pdxS

3. O-Phospho-4-hydroxy-L-threonine:2-oxoglutarate aminotransferase, EC 2.6.1.52
   L-glutamate + 2-Oxo-3-hydroxy-4-phosphobutanoate <=> 2-Oxoglutarate + O-Phospho-4-hydroxy-L-threonine  (cytosol)
   Genes: serC

4. 4-Hydroxy-L-threonine synthase, EC 4.2.3.1
   H2O + O-Phospho-4-hydroxy-L-threonine => 4-Hydroxy-L-threonine + phosphate  (cytosol)
   Genes: thrC

5. NAD-dependent threonine 4-phosphate dehydrogenase, EC 1.1.1.262
   NAD+ + O-Phospho-4-hydroxy-L-threonine <=> 2-Amino-3-oxo-4-phosphonooxybutyrate + H+ + NADH  (cytosol)
   Genes: pdxA or B2M23_RS16180 or pdxA

6. Pyridoxamine Kinase, EC 2.7.1.35
   ATP + Pyridoxamine => ADP + H+ + Pyridoxamine 5-phosphate  (cytosol)
   Genes: B2M23_RS18355

7. Pyridoxal Kinase, EC 2.7.1.35
   ATP + Pyridoxal => ADP + H+ + Pyridoxal 5-phosphate  (cytosol)
   Genes: B2M23_RS18355

8. Pyridoxine Kinase, EC 2.7.1.35
   ATP + Pyridoxine => ADP + H+ + Pyridoxine 5-phosphate  (cytosol)
   Genes: B2M23_RS18355

Genes: thrC, gap, serC, pdxA, B2M23_RS16180, pdxT, pdxS, B2M23_RS18355

Subsystem: Vitamin B6 metabolism